Oxidative Phosphorylation in Streptobacillus notomytis KWG2
Subsystem of EMBL GEMs Streptobacillus notomytis KWG2, a genome-scale metabolic model of Streptobacillus notomytis KWG2. It holds 3 reactions and 2 genes.
The model file names no subsystems; reactions are grouped by the subsystem or pathway that their identifiers have in BiGG, VMH, KEGG or MetaCyc, so a group may be only a fragment of its pathway.

- ATP [cytosol] + H2O [cytosol] + Calcium [extracellular space] => ADP [cytosol] + Calcium [cytosol] + H+ [cytosol] + Phosphate [cytosol]. Calcium transport via ABC system (EC 3.6.3.8), encoded by WP_073508156.1.
- Flavin adenine dinucleotide reduced + Ubiquinone-8 => Flavin adenine dinucleotide oxidized + Ubiquinol-8 in the cytosol. Succinate dehyrdogenase, no gene assigned.
- H+ + Nicotinamide adenine dinucleotide phosphate - reduced + Oxidized thioredoxin => Nicotinamide adenine dinucleotide phosphate + Reduced thioredoxin in the cytosol. Thioredoxin reductase (NADPH) (EC 1.8.1.9), encoded by WP_066900889.1.

Genes: WP_073508156.1, WP_066900889.1